A KEGG organism pathway
Organism: Silvanigrella aquatica (Prokaryotes > Bacteria > Bdellovibrionota > Silvanigrella)
Projected from a reference pathway through KEGG orthologs, so not all of it need apply to this organism.

## Reactions
  UDP-N-acetyl-alpha-D-glucosamine => UDP-N-acetyl-3-(1-carboxyvinyl)-D-glucosamine. Phosphoenolpyruvate + UDP-N-acetyl-alpha-D-glucosamine <=> UDP-N-acetyl-3-(1-carboxyvinyl)-D-glucosamine + Orthophosphate (R00660, EC 2.5.1.7). Catalysed by UDP-N-acetylglucosamine 1-carboxyvinyltransferase: AXG55_01925.
  UDP-N-acetyl-3-(1-carboxyvinyl)-D-glucosamine => UDP-N-acetylmuramate. UDP-N-acetylmuramate + NAD+ <=> UDP-N-acetyl-3-(1-carboxyvinyl)-D-glucosamine + NADH + H+ (R03191, EC 1.3.1.98). Catalysed by UDP-N-acetylmuramate dehydrogenase: AXG55_04255.
  UDP-N-acetylmuramate => UDP-N-acetylmuramoyl-L-alanine. ATP + UDP-N-acetylmuramate + L-Alanine <=> ADP + Orthophosphate + UDP-N-acetylmuramoyl-L-alanine (R03193, EC 6.3.2.8). Catalysed by UDP-N-acetylmuramate--alanine ligase: AXG55_00320.
  UDP-N-acetylmuramoyl-L-alanine => UDP-N-acetylmuramoyl-L-alanyl-D-glutamate. ATP + UDP-N-acetylmuramoyl-L-alanine + D-Glutamate <=> ADP + Orthophosphate + UDP-N-acetylmuramoyl-L-alanyl-D-glutamate (R02783, EC 6.3.2.9). Catalysed by UDP-N-acetylmuramoylalanine--D-glutamate ligase: AXG55_00330.
  UDP-N-acetylmuramoyl-L-alanyl-gamma-D-glutamyl-L-lysine + D-Alanyl-D-alanine => UDPMurNAc(oyl-L-Ala-D-gamma-Glu-L-Lys-D-Ala-D-Ala). ATP + UDP-N-acetylmuramoyl-L-alanyl-gamma-D-glutamyl-L-lysine + D-Alanyl-D-alanine <=> ADP + Orthophosphate + UDPMurNAc(oyl-L-Ala-D-gamma-Glu-L-Lys-D-Ala-D-Ala) (R04573, EC 6.3.2.10). Catalysed by UDP-N-acetylmuramoyl-tripeptide--D-alanyl-D-alanine ligase: AXG55_10755.
  UDPMurNAc(oyl-L-Ala-D-gamma-Glu-L-Lys-D-Ala-D-Ala) + di-trans,poly-cis-Undecaprenyl phosphate => MurAc(oyl-L-Ala-D-gamma-Glu-L-Lys-D-Ala-D-Ala)-diphospho-undecaprenol. UDPMurNAc(oyl-L-Ala-D-gamma-Glu-L-Lys-D-Ala-D-Ala) + di-trans,poly-cis-Undecaprenyl phosphate <=> UMP + MurAc(oyl-L-Ala-D-gamma-Glu-L-Lys-D-Ala-D-Ala)-diphospho-undecaprenol (R05629, EC 2.7.8.13). Catalysed by phospho-N-acetylmuramoyl-pentapeptide-transferase: AXG55_00335.
  MurAc(oyl-L-Ala-D-gamma-Glu-L-Lys-D-Ala-D-Ala)-diphospho-undecaprenol => Undecaprenyl-diphospho-N-acetylmuramoyl-(N-acetylglucosamine)-L-alanyl-gamma-D-glutamyl-L-lysyl-D-alanyl-D-alanine. MurAc(oyl-L-Ala-D-gamma-Glu-L-Lys-D-Ala-D-Ala)-diphospho-undecaprenol + UDP-N-acetyl-alpha-D-glucosamine <=> Undecaprenyl-diphospho-N-acetylmuramoyl-(N-acetylglucosamine)-L-alanyl-gamma-D-glutamyl-L-lysyl-D-alanyl-D-alanine + UDP (R05662, EC 2.4.1.227). Catalysed by UDP-N-acetylglucosamine--N-acetylmuramyl-(pentapeptide) pyrophosphoryl-undecaprenol N-acetylglucosamine transferase: AXG55_12965.
  UDP-N-acetylmuramoyl-L-alanyl-D-glutamate => UDP-N-acetylmuramoyl-L-alanyl-gamma-D-glutamyl-meso-2,6-diaminopimelate. ATP + UDP-N-acetylmuramoyl-L-alanyl-D-glutamate + meso-2,6-Diaminoheptanedioate <=> ADP + Orthophosphate + UDP-N-acetylmuramoyl-L-alanyl-gamma-D-glutamyl-meso-2,6-diaminopimelate (R02788, EC 6.3.2.13). Catalysed by UDP-N-acetylmuramoyl-L-alanyl-D-glutamate--2,6-diaminopimelate ligase: AXG55_00340.
  UDP-N-acetylmuramoyl-L-alanyl-gamma-D-glutamyl-meso-2,6-diaminopimelate + D-Alanyl-D-alanine => UDP-N-acetylmuramoyl-L-alanyl-D-glutamyl-6-carboxy-L-lysyl-D-alanyl-D-alanine. ATP + UDP-N-acetylmuramoyl-L-alanyl-gamma-D-glutamyl-meso-2,6-diaminopimelate + D-Alanyl-D-alanine <=> ADP + Orthophosphate + UDP-N-acetylmuramoyl-L-alanyl-D-glutamyl-6-carboxy-L-lysyl-D-alanyl-D-alanine (R04617, EC 6.3.2.10). Catalysed by UDP-N-acetylmuramoyl-tripeptide--D-alanyl-D-alanine ligase: AXG55_10755.
  UDP-N-acetylmuramoyl-L-alanyl-D-glutamyl-6-carboxy-L-lysyl-D-alanyl-D-alanine + di-trans,poly-cis-Undecaprenyl phosphate => Undecaprenyl-diphospho-N-acetylmuramoyl-L-alanyl-D-glutamyl-meso-2,6-diaminopimeloyl-D-alanyl-D-alanine. UDP-N-acetylmuramoyl-L-alanyl-D-glutamyl-6-carboxy-L-lysyl-D-alanyl-D-alanine + di-trans,poly-cis-Undecaprenyl phosphate <=> UMP + Undecaprenyl-diphospho-N-acetylmuramoyl-L-alanyl-D-glutamyl-meso-2,6-diaminopimeloyl-D-alanyl-D-alanine (R05630, EC 2.7.8.13). Catalysed by phospho-N-acetylmuramoyl-pentapeptide-transferase: AXG55_00335.
  Undecaprenyl-diphospho-N-acetylmuramoyl-L-alanyl-D-glutamyl-meso-2,6-diaminopimeloyl-D-alanyl-D-alanine => Undecaprenyl-diphospho-N-acetylmuramoyl-(N-acetylglucosamine)-L-alanyl-D-glutamyl-meso-2,6-diaminopimeloyl-D-alanyl-D-alanine. Undecaprenyl-diphospho-N-acetylmuramoyl-L-alanyl-D-glutamyl-meso-2,6-diaminopimeloyl-D-alanyl-D-alanine + UDP-N-acetyl-alpha-D-glucosamine <=> Undecaprenyl-diphospho-N-acetylmuramoyl-(N-acetylglucosamine)-L-alanyl-D-glutamyl-meso-2,6-diaminopimeloyl-D-alanyl-D-alanine + UDP (R05032, EC 2.4.1.227). Catalysed by UDP-N-acetylglucosamine--N-acetylmuramyl-(pentapeptide) pyrophosphoryl-undecaprenol N-acetylglucosamine transferase: AXG55_12965.
  UDP-N-acetyl-3-(1-carboxyvinyl)-D-glucosamine => UDP-N-acetylmuramate. UDP-N-acetylmuramate + NADP+ <=> UDP-N-acetyl-3-(1-carboxyvinyl)-D-glucosamine + NADPH + H+ (R03192, EC 1.3.1.98). Catalysed by UDP-N-acetylmuramate dehydrogenase: AXG55_04255.
  D-Alanine <=> D-Alanyl-D-alanine. ATP + 2 D-Alanine <=> ADP + Orthophosphate + D-Alanyl-D-alanine (R01150, EC 6.3.2.4). Catalysed by D-alanine-D-alanine ligase: AXG55_06135, AXG55_07435.
  trans,trans-Farnesyl diphosphate => di-trans,poly-cis-Undecaprenyl diphosphate. trans,trans-Farnesyl diphosphate + 8 Isopentenyl diphosphate <=> di-trans,poly-cis-Undecaprenyl diphosphate + 8 Diphosphate (R06447, EC 2.5.1.31). Catalysed by undecaprenyl diphosphate synthase: AXG55_09445.
  di-trans,poly-cis-Undecaprenyl diphosphate => di-trans,poly-cis-Undecaprenyl phosphate. di-trans,poly-cis-Undecaprenyl diphosphate + H2O <=> di-trans,poly-cis-Undecaprenyl phosphate + Orthophosphate (R05627, EC 3.6.1.27). Catalysed by undecaprenyl-diphosphatase: AXG55_06755.

## Other genes on the map
  AXG55_02405: hypothetical protein [K03814; EC 2.4.99.28]
  AXG55_10610: hypothetical protein [K05366; EC 2.4.99.28, 3.4.16.4]
  AXG55_09620: penicillin-binding protein 2 [K05515; EC 3.4.16.4]
  AXG55_00345: hypothetical protein [K03587; EC 3.4.16.4]
  AXG55_10745: hypothetical protein [K03587; EC 3.4.16.4]
  AXG55_01635: D-alanyl-D-alanine carboxypeptidase/D-alanyl-D-alanine-endopeptidase [K07259; EC 3.4.16.4, 3.4.21.-]

The pathway described above: Peptidoglycan biosynthesis - Silvanigrella aquatica
KEGG pathway saqi00550
Class: Metabolism > Glycan biosynthesis and metabolism

Peptidoglycan is a macromolecule made of long aminosugar strands cross-linked by short peptides. It forms the cell wall in bacteria surrounding the cytoplasmic membrane. The glycan strands are typically comprised of repeating N-acetylglucosamine (GlcNAc) and N-acetylmuramic acid (MurNAc) disaccharides. Each MurNAc is linked to a peptide of three to five amino acid residues. Disaccharide subunits are first assembled on the cytoplasmic side of the bacterial membrane on a polyisoprenoid anchor (lipid I and II). Polymerization of disaccharide subunits by transglycosylases and cross-linking of glycan strands by transpeptidases occur on the other side of the membrane. Bacterial cell wall biosynthesis inhibitors form a major class of antibiotics.
